Proteasomal Pup-dependent pathway in Saccharopolyspora dendranthemae

Class: Protein degradation. Proteins placed by automatic annotation (unreviewed entries).

Other members. Genes: pafA (FHU35_11825, A0A561V9A0), pup (FHU35_11828, A0A561V9C0), prcB (FHU35_11827, A0A561V9C1), prcA (FHU35_11826, A0A561V9C6)
